Tetrahydrofolate biosynthesis in Myxococcus stipitatus DSM 14675

Class: Cofactor biosynthesis. Proteins placed by automatic annotation (unreviewed entries).

Sub-pathway: 7,8-dihydrofolate from 2-amino-4-hydroxy-6-hydroxymethyl-7,8-dihydropteridine diphosphate and 4-aminobenzoate
Step 2 of 2: tetrahydrofolate synthase (EC 6.3.2.17); dihydrofolate synthase (EC 6.3.2.12). Genes: MYSTI_03111 (L7U9C6)
  (6S)-5,6,7,8-tetrahydrofolyl-(gamma-L-Glu)(n) + L-glutamate + ATP = (6S)-5,6,7,8-tetrahydrofolyl-(gamma-L-Glu)(n+1) + ADP + phosphate + H(+) [RHEA:10580]
  7,8-dihydropteroate + L-glutamate + ATP = 7,8-dihydrofolate + ADP + phosphate + H(+) [RHEA:23584]
  10-formyltetrahydrofolyl-(gamma-L-Glu)(n) + L-glutamate + ATP = 10-formyltetrahydrofolyl-(gamma-L-Glu)(n+1) + ADP + phosphate + H(+) [RHEA:51904]
  (6R)-5,10-methylenetetrahydrofolyl-(gamma-L-Glu)(n) + L-glutamate + ATP = (6R)-5,10-methylenetetrahydrofolyl-(gamma-L-Glu)(n+1) + ADP + phosphate + H(+) [RHEA:51912]

Sub-pathway: 5,6,7,8-tetrahydrofolate from 7,8-dihydrofolate
Step 1 of 1: dihydrofolate reductase (EC 1.5.1.3). Genes: MYSTI_06564 (L7UJZ7)
  (6S)-5,6,7,8-tetrahydrofolate + NADP(+) = 7,8-dihydrofolate + NADPH + H(+) [RHEA:15009]

Not placed at a step:
Other members. Genes: MYSTI_06543 (L7UFS6)
